# Ubiquinone and other terpenoid-quinone biosynthesis - Herbiconiux sp. L3-i23
KEGG pathway heh00130
Organism: Herbiconiux sp. L3-i23 (Prokaryotes > Bacteria > Actinomycetota > Herbiconiux)
Genes are placed on KEGG's reference pathway by orthology. The organism may not use every step.
Class: Metabolism > Metabolism of cofactors and vitamins

Ubiquinone (UQ), also called coenzyme Q, and plastoquinone (PQ) are electron carriers in oxidative phosphorylation and photosynthesis, respectively. The quinoid nucleus of ubiquinone is derived from the shikimate pathway; 4-hydroxybenzoate is directly formed from chorismate in bacteria, while it can be formed from either chorismate or tyrosine in yeast. The following biosynthesis of terpenoid moiety involves reactions of prenylation, decarboxylation, and three hydroxylations alternating with three methylations. The order of these reactions are somewhat different between bacteria and yeast. Phylloquinone (vitamin K1), menaquinone (vitamin K2), and tocopherol (vitamin E) are fat-soluble vitamins. Phylloquinone is a compound present in all photosynthetic plants serving as a cofactor for photosystem I-mediated electron transport. Menaquinone is an obligatory component of the electron-transfer pathway in bacteria.

[Reactions]
  (1R,6R)-6-Hydroxy-2-succinylcyclohexa-2,4-diene-1-carboxylate => 2-Succinylbenzoate. 2-Succinylbenzoate + H2O <=> (1R,6R)-6-Hydroxy-2-succinylcyclohexa-2,4-diene-1-carboxylate (R04031, EC 4.2.1.113). Catalysed by o-succinylbenzoate synthase: menC_1 (L3i23_01220), menC_2 (L3i23_02790).
  2-Succinylbenzoyl-CoA <=> 1,4-Dihydroxy-2-naphthoyl-CoA. 2-Succinylbenzoyl-CoA <=> 1,4-Dihydroxy-2-naphthoyl-CoA + H2O (R07263, EC 4.1.3.36). Catalysed by naphthoate synthase: menB (L3i23_01350).
  2-Methoxy-6-all-trans-polyprenyl-1,4-benzoquinol => 5-Methoxy-2-methyl-3-(all-trans-polyprenyl)benzene-1,4-diol. S-Adenosyl-L-methionine + 2-Methoxy-6-all-trans-polyprenyl-1,4-benzoquinol <=> S-Adenosyl-L-homocysteine + 5-Methoxy-2-methyl-3-(all-trans-polyprenyl)benzene-1,4-diol (R09737, EC 2.1.1.201). Catalysed by demethylmenaquinone methyltransferase / 2-methoxy-6-polyprenyl-1,4-benzoquinol methylase: menG (L3i23_01410).
  1,4-Dihydroxy-2-naphthoate + all-trans-Polyprenyl diphosphate => Demethylmenaquinol. all-trans-Polyprenyl diphosphate + 1,4-Dihydroxy-2-naphthoate <=> Demethylmenaquinol + Diphosphate + CO2 (R10757, EC 2.5.1.74). Catalysed by 1,4-dihydroxy-2-naphthoate polyprenyltransferase: menA (L3i23_01370).
  Demethylmenaquinol => Menaquinol. Demethylmenaquinol + S-Adenosyl-L-methionine <=> Menaquinol + S-Adenosyl-L-homocysteine (R09736, EC 2.1.1.163). Catalysed by demethylmenaquinone methyltransferase / 2-methoxy-6-polyprenyl-1,4-benzoquinol methylase: menG.
  2-Polyprenyl-6-methoxy-1,4-benzoquinone + S-Adenosyl-L-methionine <=> 2-Polyprenyl-3-methyl-6-methoxy-1,4-benzoquinone + S-Adenosyl-L-homocysteine (R08774). Catalysed by demethylmenaquinone methyltransferase / 2-methoxy-6-polyprenyl-1,4-benzoquinol methylase: menG.

[Compounds on the reference map, across all species]
L-Tyrosine; 4-Hydroxybenzoate; p-Coumaroyl-CoA; Chorismate; Geranyl diphosphate; Geranylgeranyl diphosphate; Ubiquinol; trans-Cinnamate; Homogentisate; 4-Coumarate; Menaquinone; Isochorismate; 3-(4-Hydroxyphenyl)pyruvate; Phylloquinone; alpha-Tocopherol; gamma-Tocopherol; 2-Succinylbenzoate; 4-Hydroxybenzoyl-CoA; 2-Succinylbenzoyl-CoA; Phylloquinol; 1,4-Dihydroxy-2-naphthoate; (R)-3-(4-Hydroxyphenyl)lactate; 4-(beta-D-Glucosyloxy)benzoate; all-trans-Nonaprenyl diphosphate; Phytyl diphosphate; 2-Polyprenylphenol; (1R,6R)-6-Hydroxy-2-succinylcyclohexa-2,4-diene-1-carboxylate; Menaquinol; all-trans-Polyprenyl diphosphate; 4-Hydroxy-3-polyprenylbenzoate; Vitamin K1 epoxide; Spirodilactone; Geranylhydroquinone; 2-Phytyl-1,4-naphthoquinone; delta-Tocopherol; beta-Tocopherol; alpha-Tocotrienol; beta-Tocotrienol; gamma-Tocotrienol; delta-Tocotrienol; 1,4-Dihydroxy-2-naphthoyl-CoA; 2-Methyl-6-phytylquinol; 2,3-Dimethyl-5-phytylquinol; 2-Succinyl-5-enolpyruvyl-6-hydroxy-3-cyclohexene-1-carboxylate; Plastoquinol-9; Futalosine; Dehypoxanthine futalosine; Cyclic dehypoxanthine futalosine; 1,4-Dihydroxy-6-naphthoate; Shikonin; 2-Polyprenyl-6-hydroxyphenol; 2-Polyprenyl-6-methoxyphenol; 3,4-Dihydroxy-5-polyprenylbenzoate; 3-Methoxy-4-hydroxy-5-polyprenylbenzoate; 2-Methyl-6-solanyl-1,4-benzoquinol; Geranyl-hydroxybenzoate; 3''-Hydroxy-geranylhydroquinone; Deoxyshikonin; Dihydroechinofuran; Dihydroshikonofuran; Demethylmenaquinol; 2-Methoxy-6-all-trans-polyprenyl-1,4-benzoquinol; 5-Methoxy-2-methyl-3-(all-trans-polyprenyl)benzene-1,4-diol; 2,3-Epoxymenaquinone; 6-Geranylgeranyl-2-methylbenzene-1,4-diol; 6-Geranylgeranyl-2,3-dimethylbenzene-1,4-diol; 3-[(1-Carboxyvinyl)oxy]benzoate; 6-Amino-6-deoxyfutalosine; Demethylphylloquinol; 3-Demethylubiquinol; 2-Carboxy-1,4-naphthoquinone

[Related pathways]
  Oxidative phosphorylation; Phenylalanine, tyrosine and tryptophan biosynthesis; Terpenoid backbone biosynthesis
